Organism: Flavobacterium pallidum. Proteins placed by automatic annotation (unreviewed entries).

Sub-pathway: CTP from cytidine
Step 1 of 3: uridine/cytidine kinase (EC 2.7.1.48). Genes: HYN49_08090 (A0A2S1SHH4)
  uridine + ATP = UMP + ADP + H(+) [RHEA:16825]
  cytidine + ATP = CMP + ADP + H(+) [RHEA:24674]

Pathway: CTP biosynthesis via salvage pathway (pyrimidine metabolism) in Flavobacterium pallidum.
